# Carbon fixation pathways in prokaryotes - Roseburia rectibacter
KEGG pathway rrk00720
Organism: Roseburia rectibacter (Prokaryotes > Bacteria > Clostridia > Roseburia)
The steps and any description are KEGG's general ones. This genome's genes are matched to them by orthology.
Class: Metabolism > Energy metabolism

## Phosphate acetyltransferase-acetate kinase pathway, acetyl-CoA => acetate (module M00579, complete in this genome)
1. Acetyl-CoA <=> Acetyl phosphate. Acetyl-CoA + Orthophosphate <=> CoA + Acetyl phosphate (R00230, EC 2.3.1.8). Catalysed by phosphate acetyltransferase: pta (H8S51_000050).
2. Acetyl phosphate <=> Acetate. ATP + Acetate <=> ADP + Acetyl phosphate (R00315, EC 2.7.2.1). Catalysed by acetate kinase: H8S51_006115.

## Further reactions
* Fumarate <=> (S)-Malate. (S)-Malate <=> Fumarate + H2O (R01082, EC 4.2.1.2). Catalysed by fumarate hydratase subunit alpha: H8S51_000530; fumarate hydratase subunit beta: H8S51_000525.
* Acetoacetyl-CoA => Acetyl-CoA. 2 Acetyl-CoA <=> CoA + Acetoacetyl-CoA (R00238, EC 2.3.1.9). Catalysed by acetyl-CoA C-acetyltransferase: H8S51_016195.
* Acetyl-CoA => Pyruvate. 2 Reduced ferredoxin + Acetyl-CoA + CO2 + 2 H+ <=> 2 Oxidized ferredoxin + Pyruvate + CoA (R01196, EC 1.2.7.1). Catalysed by pyruvate ferredoxin oxidoreductase alpha subunit: H8S51_000395; pyruvate ferredoxin oxidoreductase gamma subunit: H8S51_000390; pyruvate-ferredoxin/flavodoxin oxidoreductase: nifJ (H8S51_012190).
* Acetyl-CoA => Pyruvate. Pyruvate + CoA + Oxidized flavodoxin <=> Acetyl-CoA + CO2 + Reduced flavodoxin (R10866, EC 1.2.8.1). Catalysed by pyruvate-ferredoxin/flavodoxin oxidoreductase: nifJ.
* Pyruvate => Phosphoenolpyruvate. ATP + Pyruvate + Orthophosphate <=> AMP + Phosphoenolpyruvate + Diphosphate (R00206, EC 2.7.9.1). Catalysed by pyruvate, orthophosphate dikinase: ppdK (H8S51_011555).
* 2-Oxoglutarate => Isocitrate. Isocitrate + NADP+ <=> 2-Oxoglutarate + CO2 + NADPH + H+ (R00267, EC 1.1.1.42). Catalysed by isocitrate dehydrogenase: H8S51_009865.
* Isocitrate => cis-Aconitate. Isocitrate <=> cis-Aconitate + H2O (R01900, EC 4.2.1.3). Catalysed by aconitate hydratase: H8S51_001405.
* cis-Aconitate => Citrate. Citrate <=> cis-Aconitate + H2O (R01325, EC 4.2.1.3). Catalysed by aconitate hydratase: H8S51_001405.
* Formate + Tetrahydrofolate => 10-Formyltetrahydrofolate. Tetrahydrofolate + Formate + ATP <=> ADP + Orthophosphate + 10-Formyltetrahydrofolate (R00943, EC 6.3.4.3). Catalysed by formate--tetrahydrofolate ligase: H8S51_009920.
* 10-Formyltetrahydrofolate => 5,10-Methenyltetrahydrofolate. 5,10-Methenyltetrahydrofolate + H2O <=> 10-Formyltetrahydrofolate + H+ (R01655, EC 3.5.4.9). Catalysed by methylenetetrahydrofolate dehydrogenase (NADP+) / methenyltetrahydrofolate cyclohydrolase: H8S51_013910; methenyltetrahydrofolate cyclohydrolase: H8S51_013905.
* 5,10-Methenyltetrahydrofolate => 5,10-Methylenetetrahydrofolate. 5,10-Methylenetetrahydrofolate + NADP+ <=> 5,10-Methenyltetrahydrofolate + NADPH (R01220, EC 1.5.1.5). Catalysed by methylenetetrahydrofolate dehydrogenase (NADP+) / methenyltetrahydrofolate cyclohydrolase: H8S51_013910.
* 5,10-Methylenetetrahydrofolate => 5-Methyltetrahydrofolate. 5-Methyltetrahydrofolate + NAD+ <=> 5,10-Methylenetetrahydrofolate + NADH + H+ (R07168, EC 1.5.1.54). Catalysed by methylenetetrahydrofolate reductase (NADH): metF (H8S51_007805).

## Modules complete in this genome
* Phosphate acetyltransferase-acetate kinase pathway, acetyl-CoA => acetate (M00579)
